MapMan bin: Cell division > cytokinesis > phragmoplast disassembly > NACK-PQR signalling pathway > microtubule-destabilizing kinesin (NACK)
Species: Cucumis sativus
Database: MapMan bin assignment (MapMan store resource 536)
Identifier: 13.4.4.1.1
Parent bin: Cell division > cytokinesis > phragmoplast disassembly > NACK-PQR signalling pathway

Genes assigned to this bin (1):
- csav3_5g027690
